# RNA biosynthesis > transcriptional regulation > transcriptional co-activator (P15)

Organism: Brachypodium distachyon
Source: MapMan bin assignment (PLAZA 5.0)

Genes assigned to this bin (2):
- Bradi3g45718
- LOC100838479 (RNA polymerase II transcriptional coactivator KELP)

Identifier: 15.5.53
Parent bin: RNA biosynthesis > transcriptional regulation
